MapMan bin: Amino acid metabolism > biosynthesis > aspartate family > aspartate-derived amino acids > isoleucine > acetolactate synthase complex
Species: Spirodela polyrhiza
Database: MapMan bin assignment (PLAZA 5.0)
Identifier: 4.1.2.2.8.3
Parent bin: Amino acid metabolism > biosynthesis > aspartate family > aspartate-derived amino acids > isoleucine
Child terms with annotated genes: Amino acid metabolism > biosynthesis > aspartate family > aspartate-derived amino acids > isoleucine > acetolactate synthase complex > catalytic subunit (1); Amino acid metabolism > biosynthesis > aspartate family > aspartate-derived amino acids > isoleucine > acetolactate synthase complex > regulatory subunit (1)

Amino acid metabolism > biosynthesis > aspartate family > aspartate-derived amino acids > isoleucine > acetolactate synthase complex > catalytic subunit (1):
- Spipo4G0056300

Amino acid metabolism > biosynthesis > aspartate family > aspartate-derived amino acids > isoleucine > acetolactate synthase complex > regulatory subunit (1):
Spipo4G0084900
